(R)-pantothenate biosynthesis in Actinoplanes campanulatus

Class: Cofactor biosynthesis. Proteins placed by automatic annotation (unreviewed entries).

Sub-pathway: (R)-pantoate from 3-methyl-2-oxobutanoate
Step 1 of 2: 3-methyl-2-oxobutanoate hydroxymethyltransferase (EC 2.1.2.11). Genes: panB (FHR83_007747, A0A7W5FIU5)
  (6R)-5,10-methylene-5,6,7,8-tetrahydrofolate + 3-methyl-2-oxobutanoate + H2O = 2-dehydropantoate + (6S)-5,6,7,8-tetrahydrofolate [RHEA:11824]
Step 2 of 2: 2-dehydropantoate 2-reductase (EC 1.1.1.169). Genes: FHR83_000168 (A0A7W5AB19), FHR83_002202 (A0A7W5AEH3)
  (R)-pantoate + NADP(+) = 2-dehydropantoate + NADPH + H(+) [RHEA:16233]

Sub-pathway: beta-alanine from L-aspartate
Step 1 of 1: aspartate 1-decarboxylase (EC 4.1.1.11). Genes: panD (FHR83_006092, A0A7W5FHE1)
  L-aspartate + H(+) = beta-alanine + CO2 [RHEA:19497]

Sub-pathway: (R)-pantothenate from (R)-pantoate and beta-alanine
Step 1 of 1: pantoate--beta-alanine ligase (AMP-forming) (EC 6.3.2.1). Genes: panC (FHR83_006091, A0A7W5FHB5)
  (R)-pantoate + beta-alanine + ATP = (R)-pantothenate + AMP + diphosphate + H(+) [RHEA:10912]
